Organism: Alpinimonas psychrophila. Proteins placed by automatic annotation (unreviewed entries).

Other members. Genes: efp (FB555_000594, A0A7W3JSN1)

Pathway: polypeptide chain elongation (protein biosynthesis) in Alpinimonas psychrophila.
